# Steroid biosynthesis - Natrinema zhouii
KEGG pathway nay00100
Organism: Natrinema zhouii (Prokaryotes > Archaea > Methanobacteriota > Natrinema)
Projected from a reference pathway through KEGG orthologs, so not all of it need apply to this organism.
Class: Metabolism > Lipid metabolism

[Reactions]
  trans,trans-Farnesyl diphosphate => Presqualene diphosphate. 2 trans,trans-Farnesyl diphosphate <=> Diphosphate + Presqualene diphosphate (R00702, EC 2.5.1.21). Catalysed by farnesyl-diphosphate farnesyltransferase: HYG81_16770.
  Presqualene diphosphate => Squalene. Presqualene diphosphate + NADPH + H+ <=> Diphosphate + Squalene + NADP+ (R02872, EC 2.5.1.21). Catalysed by farnesyl-diphosphate farnesyltransferase: HYG81_16770.
